EMBL GEMs Actinopolyspora halophila DSM 43834: Lipids
Organism: Actinopolyspora halophila DSM 43834
5 reactions and 4 genes.
The model file names no subsystems; reactions are grouped by the subsystem or pathway that their identifiers have in BiGG, VMH, KEGG or MetaCyc, so a group may be only a fragment of its pathway.

reaction | equation | compartment | EC | gene rule | PMID
Acetyl CoA C acyltransferase  decanoyl CoA | Acetyl-CoA + Decanoyl CoA <=> 3-Oxododecanoyl-CoA + CoA | cytosol | 2.3.1.16 | WP_017976550.1 | -
Acetyl CoA C acyltransferase  dodecanoyl CoA | Acetyl-CoA + Dodecanoyl CoA n C120CoA <=> 3-Oxotetradecanoyl-CoA + CoA | cytosol | - | WP_017976550.1 | -
Acyl CoA dehydrogenase  2 methylbutnoyl CoA | O2 + 2 2-Methylbutanoyl-CoA => 2 H2O + 2 Trans-2-Methylbut-2-enoyl-CoA | cytosol | 1.3.99.2 | WP_017976976.1 | -
Acyl CoA dehydrogenase  decanoyl CoA | NAD+ + Decanoyl CoA <=> Trans-Dec-2-enoyl-CoA + H+ + NADH | cytosol | 1.1.1, 1.3.99.3 | WP_017973149.1 or WP_017974728.1 | -
Acyl CoA dehydrogenase  dodecanoyl CoA | NAD+ + Dodecanoyl CoA n C120CoA <=> H+ + NADH + Trans Dodec 2 enoyl CoA | cytosol | - | WP_017973149.1 or WP_017974728.1 | -

Genes: WP_017976550.1, WP_017976976.1, WP_017973149.1, WP_017974728.1